Glycerophospholipid metabolism - Carya illinoinensis (pecan)
KEGG pathway cill00564
Organism: Carya illinoinensis (pecan) (Eukaryotes > Plants > Eudicots > Walnut family)
The steps and any description are KEGG's general ones. This genome's genes are matched to them by orthology.
Class: Metabolism > Lipid metabolism

## Reactions
Phosphatidate => 1,2-Diacyl-sn-glycerol. Phosphatidate + H2O <=> 1,2-Diacyl-sn-glycerol + Orthophosphate (R02239, EC 3.1.3.4). Catalysed by phosphatidate phosphatase LPIN: 122295690, 122280117; diacylglycerol diphosphate phosphatase / phosphatidate phosphatase: 122311397, 122312406, 122313499, 122302845, 122309301.
1,2-Diacyl-sn-glycerol => Phosphatidate. ATP + 1,2-Diacyl-sn-glycerol <=> ADP + Phosphatidate (R02240, EC 2.7.1.107). Catalysed by diacylglycerol kinase (ATP): 122281214, 122281240, 122315794, 122305245, 122318596, 122307372.
Phosphatidylcholine => Choline phosphate + 1,2-Diacyl-sn-glycerol. Phosphatidylcholine + H2O <=> 1,2-Diacyl-sn-glycerol + Choline phosphate (R01312, EC 3.1.4.3). Catalysed by phospholipase C: 122294485.
Phosphatidylcholine => 1-Acyl-sn-glycero-3-phosphocholine. Phosphatidylcholine + H2O <=> 1-Acyl-sn-glycero-3-phosphocholine + Fatty acid (R01315, EC 3.1.1.4). Catalysed by TAG lipase / steryl ester hydrolase / phospholipase A2 / LPA acyltransferase: 122279149, 122275268.
1-Acyl-sn-glycero-3-phosphocholine => Phosphatidylcholine. Acyl-CoA + 1-Acyl-sn-glycero-3-phosphocholine <=> CoA + Phosphatidylcholine (R01318, EC 2.3.1.23). Catalysed by lysophospholipid acyltransferase: 122281510, 122290376.
sn-Glycerol 3-phosphate <=> Glycerone phosphate. sn-Glycerol 3-phosphate + NAD+ <=> Glycerone phosphate + NADH + H+ (R00842, EC 1.1.1.8). Catalysed by glycerol-3-phosphate dehydrogenase (NAD+): 122278992, 122302677, 122292390, 122275056.
1-Acyl-sn-glycerol 3-phosphate => Phosphatidate. Phosphatidate + CoA <=> 1-Acyl-sn-glycerol 3-phosphate + Acyl-CoA (R02241, EC 2.3.1.51). Catalysed by 1-acyl-sn-glycerol-3-phosphate acyltransferase: 122297444, 122299406; lysocardiolipin and lysophospholipid acyltransferase: 122309690, 122311184, 122311192, 122297483, 122311220; lysophospholipid acyltransferase: 122281510, 122290376; lysophosphatidic acid acyltransferase / lysophosphatidylinositol acyltransferase: 122279554, 122292507, 122292813, 122293444; TAG lipase / steryl ester hydrolase / phospholipase A2 / LPA acyltransferase: 122279149, 122275268.
sn-Glycerol 3-phosphate <=> Glycerone phosphate. sn-Glycerol 3-phosphate + FAD <=> Glycerone phosphate + FADH2 (R00848, EC 1.1.5.3). Catalysed by glycerol-3-phosphate dehydrogenase: 122301282, 122288838.
sn-Glycerol 3-phosphate => 1-Acyl-sn-glycerol 3-phosphate. sn-Glycerol 3-phosphate + Acyl-CoA <=> 1-Acyl-sn-glycerol 3-phosphate + CoA (R00851, EC 2.3.1.15). Catalysed by glycerol-3-phosphate O-acyltransferase: 122280678, 122289464; glycerol-3-phosphate O-acyltransferase 3/4: 122314135; glycerol-3-phosphate acyltransferase: 122310148, 122277366, 122280121, 122313961, 122301422, 122314747, 122314993, 122304123, 122291226.
CDP-glycerol => sn-Glycerol 3-phosphate. CDP-glycerol + H2O <=> CMP + sn-Glycerol 3-phosphate (R00855, EC 3.6.1.16). Catalysed by manganese-dependent ADP-ribose/CDP-alcohol diphosphatase: 122290310.
Acyl-CoA + sn-Glycerol 3-phosphate => 2-Acyl-sn-glycerol 3-phosphate. sn-Glycerol 3-phosphate + Acyl-CoA <=> 2-Acyl-sn-glycerol 3-phosphate + CoA (R06872, EC 2.3.1.198). Catalysed by glycerol-3-phosphate acyltransferase: 122310148, 122277366, 122280121, 122313961, 122301422, 122314747, 122314993, 122304123, 122291226.
Phosphatidylethanolamine => Ethanolamine phosphate + 1,2-Diacyl-sn-glycerol. Phosphatidylethanolamine + H2O <=> 1,2-Diacyl-sn-glycerol + Ethanolamine phosphate (R02052, EC 3.1.4.3). Catalysed by phospholipase C: 122294485.
Phosphatidylethanolamine => 1-Acyl-sn-glycero-3-phosphoethanolamine. Phosphatidylethanolamine + H2O <=> 1-Acyl-sn-glycero-3-phosphoethanolamine + Fatty acid (R02053, EC 3.1.1.4). Catalysed by TAG lipase / steryl ester hydrolase / phospholipase A2 / LPA acyltransferase: 122279149, 122275268.
1-Acyl-sn-glycero-3-phosphoethanolamine => Phosphatidylethanolamine. Phosphatidylethanolamine + CoA <=> 1-Acyl-sn-glycero-3-phosphoethanolamine + Acyl-CoA (R04480, EC 2.3.1.23). Catalysed by lysophospholipid acyltransferase: 122281510, 122290376.
Phosphatidylglycerol => 1,2-Diacyl-sn-glycerol + 1,2-Diacyl-sn-glycerol. Phosphatidylglycerol + H2O <=> 1,2-Diacyl-sn-glycerol + sn-Glycerol 3-phosphate (R02027, EC 3.1.4.3). Catalysed by phospholipase C: 122294485.
Monolysocardiolipin => Cardiolipin. Acyl-CoA + Monolysocardiolipin <=> CoA + Cardiolipin (R09037, EC 2.3.1.-). Catalysed by lysocardiolipin and lysophospholipid acyltransferase: 122309690, 122311184, 122311192, 122297483, 122311220.
1-Acylglycerophosphoinositol => 1-Phosphatidyl-D-myo-inositol. Acyl-CoA + 1-Acylglycerophosphoinositol <=> CoA + 1-Phosphatidyl-D-myo-inositol (R09034, EC 2.3.1.-). Catalysed by lysocardiolipin and lysophospholipid acyltransferase: 122309690, 122311184, 122311192, 122297483, 122311220; lysophospholipid acyltransferase: 122281510, 122290376; lysophosphatidic acid acyltransferase / lysophosphatidylinositol acyltransferase: 122279554, 122292507, 122292813, 122293444.
1-Acyl-sn-glycero-3-phosphoserine => Phosphatidylserine. Acyl-CoA + 1-Acyl-sn-glycero-3-phosphoserine <=> CoA + Phosphatidylserine (R09035, EC 2.3.1.-). Catalysed by lysophospholipid acyltransferase: 122281510, 122290376.
1-Acyl-sn-glycero-3-phosphoglycerol => Phosphatidylglycerol. Acyl-CoA + 1-Acyl-sn-glycero-3-phosphoglycerol <=> CoA + Phosphatidylglycerol (R09036, EC 2.3.1.-). Catalysed by lysocardiolipin and lysophospholipid acyltransferase: 122309690, 122311184, 122311192, 122297483, 122311220; lysophospholipid acyltransferase: 122281510, 122290376.

## Modules complete in this genome
Phosphatidylethanolamine (PE) biosynthesis, ethanolamine => PE (M00092)
